One subsystem of EMBL GEMs Hyphomonas adhaerens MHS 3, a genome-scale metabolic model of Hyphomonas adhaerens MHS 3: 4 reactions and 5 genes.
The model file names no subsystems; reactions are grouped by the subsystem or pathway that their identifiers have in BiGG, VMH, KEGG or MetaCyc, so a group may be only a fragment of its pathway.

reaction | equation | compartment | EC | gene rule | PMID
L-alanine dehydrogenase | L-Alanine + H2O + NAD+ => H+ + NADH + Ammonium + Pyruvate | cytosol | 1.4.1.1 | WP_035568835.1 | -
Carboxyspermidine dehydrogenase | L-Aspartate 4-semialdehyde + H+ + NADPH + Putrescine => H2O + NADP+ + Carboxyspermidine | cytosol | 1.5.1.43 | WP_035568978.1 | -
Carboxynorspermidine decarboxylase | H+ + Carboxyspermidine => CO2 + Spermidine | cytosol | 4.1.1.96 | WP_051596202.1 | -
Ornithine transacetylase | N2-Acetyl-L-ornithine + L-Glutamate <=> N-Acetyl-L-glutamate + Ornithine | cytosol | 2.3.1.35 | WP_035569716.1 or WP_035570102.1 | -

Subsystem: Amino Acid Metabolism